DTDP-L-rhamnose biosynthesis in Hymenobacter jeollabukensis

Class: Carbohydrate biosynthesis. Proteins placed by automatic annotation (unreviewed entries).

Member: dTDP-4-dehydrorhamnose 3,5-epimerase (EC 5.1.3.13). Genes: rfbC (FDY95_09340, A0A5R8WTQ5), rfbC (FDY95_03790, A0A5R8WY78)
  dTDP-4-dehydro-6-deoxy-alpha-D-glucose = dTDP-4-dehydro-beta-L-rhamnose [RHEA:16969]
Member: dTDP-4-dehydrorhamnose reductase (EC 1.1.1.133). Genes: FDY95_18195 (A0A5R8WMP7), rfbD (FDY95_10970, A0A5R8WRR5)
  dTDP-beta-L-rhamnose + NADP(+) = dTDP-4-dehydro-beta-L-rhamnose + NADPH + H(+) [RHEA:21796]
